MapMan bin: Cell cycle organisation > organellar DNA replication > DNA recombination > recombination mediator (RAD52)
Species: Anthoceros agrestis
Database: MapMan bin assignment (PLAZA 5.0)
Identifier: 13.5.7.2
Parent bin: Cell cycle organisation > organellar DNA replication > DNA recombination

Genes assigned to this bin (1):
- AagrBONN_evm.TU.Sc2ySwM_117.3205
